Thiamine diphosphate biosynthesis in Acinetobacter venetianus RAG-1 = CIP 110063

Class: Cofactor biosynthesis. Proteins placed by automatic annotation (unreviewed entries).

Sub-pathway: 4-methyl-5-(2-phosphoethyl)-thiazole from 5-(2-hydroxyethyl)-4-methylthiazole
Step 1 of 1: hydroxyethylthiazole kinase (EC 2.7.1.50). Genes: thiM (F959_01465, N8YLH7)
  5-(2-hydroxyethyl)-4-methylthiazole + ATP = 4-methyl-5-(2-phosphooxyethyl)-thiazole + ADP + H(+) [RHEA:24212]

Sub-pathway: thiamine phosphate from 4-amino-2-methyl-5-diphosphomethylpyrimidine and 4-methyl-5-(2-phosphoethyl)-thiazole
Step 1 of 1: thiamine phosphate synthase (EC 2.5.1.3). Genes: thiE (F959_02671, N8ZXA4)
  4-methyl-5-(2-phosphooxyethyl)-thiazole + 4-amino-2-methyl-5-(diphosphooxymethyl)pyrimidine + H(+) = thiamine phosphate + diphosphate [RHEA:22328]
  2-(2-carboxy-4-methylthiazol-5-yl)ethyl phosphate + 4-amino-2-methyl-5-(diphosphooxymethyl)pyrimidine + 2 H(+) = thiamine phosphate + CO2 + diphosphate [RHEA:47848]
  2-[(2R,5Z)-2-carboxy-4-methylthiazol-5(2H)-ylidene]ethyl phosphate + 4-amino-2-methyl-5-(diphosphooxymethyl)pyrimidine + 2 H(+) = thiamine phosphate + CO2 + diphosphate [RHEA:47844]

Sub-pathway: thiamine diphosphate from thiamine phosphate
Step 1 of 1: thiamine-phosphate kinase (EC 2.7.4.16). Genes: thiL (F959_01051, N8YN58)
  thiamine phosphate + ATP = thiamine diphosphate + ADP [RHEA:15913]

Not placed at a step:
Member: phosphomethylpyrimidine synthase (EC 4.1.99.17). Genes: thiC (F959_00073, N9A4G1)
  5-amino-1-(5-phospho-beta-D-ribosyl)imidazole + S-adenosyl-L-methionine = 4-amino-2-methyl-5-(phosphooxymethyl)pyrimidine + CO + 5'-deoxyadenosine + formate + L-methionine + 3 H(+) [RHEA:24840]
Member: thiazole synthase (EC 2.8.1.10). Genes: thiG (F959_02117, N8ZU49)
  [ThiS sulfur-carrier protein]-C-terminal-Gly-aminoethanethioate + 2-iminoacetate + 1-deoxy-D-xylulose 5-phosphate = [ThiS sulfur-carrier protein]-C-terminal Gly-Gly + 2-[(2R,5Z)-2-carboxy-4-methylthiazol-5(2H)-ylidene]ethyl phosphate + 2 H2O + H(+) [RHEA:26297]
Member: aminopyrimidine aminohydrolase (EC 3.5.99.2). Genes: F959_00949 (N9A370)
  4-amino-5-aminomethyl-2-methylpyrimidine + H2O = 4-amino-5-hydroxymethyl-2-methylpyrimidine + NH4(+) [RHEA:31799]
  thiamine + H2O = 5-(2-hydroxyethyl)-4-methylthiazole + 4-amino-5-hydroxymethyl-2-methylpyrimidine + H(+) [RHEA:17509]
Other members. Genes: F959_02792 (N8YHG2)
